Organism: Sphingomonas sabuli. Proteins placed by automatic annotation (unreviewed entries).

Sub-pathway: XMP from IMP
Step 1 of 1: IMP dehydrogenase (EC 1.1.1.205). Genes: guaB (H8M03_04520, A0A7G9L4P7)
  IMP + NAD(+) + H2O = XMP + NADH + H(+) [RHEA:11708]

Pathway: XMP biosynthesis via de novo pathway (purine metabolism) in Sphingomonas sabuli.
